One subsystem of EMBL GEMs Anaerosporomusa subterranea RU4, a genome-scale metabolic model of Anaerosporomusa subterranea RU4: 3 reactions and 2 genes.
The model file names no subsystems; reactions are grouped by the subsystem or pathway that their identifiers have in BiGG, VMH, KEGG or MetaCyc, so a group may be only a fragment of its pathway.

- Acetyl-CoA + H2O + 2,3,4,5-Tetrahydrodipicolinate → CoA + N-Acetyl-L-2-amino-6-oxopimelate in the cytosol. L-2,3,4,5-tetrahydrodipicolinate N2-acetyltransferase (EC 2.3.1.89), encoded by WP_074431376.1.
- L-Glutamate + N-Acetyl-L-2-amino-6-oxopimelate ⇌ 2-Oxoglutarate + N6-Acetyl-LL-2,6-diaminoheptanedioate in the cytosol. E N-acetyl-L,L-diaminopimelate aminotransferase (EC 2.6.1.-), encoded by WP_066243888.1.
- H2O + N6-Acetyl-LL-2,6-diaminoheptanedioate ⇌ LL-2,6-Diaminoheptanedioate + Acetate in the cytosol. N-acetyl-L,L-diaminopimelate deacetylase (EC 3.5.1.47), no gene assigned.

Subsystem: Lysine biosynthesis